One subsystem of EMBL GEMs Bathymodiolus platifrons methanotrophic gill symbiont HPD1508 B01 01, a genome-scale metabolic model of Bathymodiolus platifrons methanotrophic gill symbiont HPD1508 B01 01: 11 reactions and 13 genes.
The model file names no subsystems; reactions are grouped by the subsystem or pathway that their identifiers have in BiGG, VMH, KEGG or MetaCyc, so a group may be only a fragment of its pathway.

reaction | equation | compartment | EC | gene rule | PMID
Oxoglutarate dehydrogenase (dihydrolipoamide S-succinyltransferase) | CoA + S Succinyldihydrolipoamide -> Succinyl-CoA + Dihydrolipoamide | cytosol | 2.3.1.61 | WP_087870765.1 | -
Succinyl-CoA synthetase (ADP-forming) | ATP + CoA + Succinate <-> ADP + Phosphate + Succinyl-CoA | cytosol | 6.2.1.5 | (WP_087868672.1 and WP_087868673.1) or (WP_087868672.1 and WP_087869517.1) or (WP_087868673.1 and WP_087869518.1) | -
FRD | FADH2 + Fumarate -> FAD + Succinate | cytosol | 1.3.5.1 | - | -
Fumarase | Fumarate + H2O <-> L-Malate | cytosol | 4.2.1.2 | WP_087869336.1 | -
Malate dehydrogenase | L-Malate + NAD+ <-> H+ + NADH + Oxaloacetate | cytosol | 1.1.1.37 | WP_087869097.1 or WP_087870863.1 | -
Citrate synthase | Acetyl-CoA + H2O + Oxaloacetate -> Citrate + CoA + H+ | cytosol | 2.3.3.3 | WP_087870589.1 | -
Aconitase | Citrate <-> Isocitrate | cytosol | 4.2.1.3 | WP_087870631.1 | -
Aconitase (half-reaction B, Isocitrate hydro-lyase) | Cis-Aconitate + H2O <-> Isocitrate | cytosol | 4.2.1.3 | WP_087870631.1 | -
Isocitrate dehydrogenase (NADP) | Isocitrate + NADP+ <-> 2-Oxoglutarate + CO2 + NADPH | cytosol | 1.1.1.42 | WP_087869745.1 | -
2-Oxogluterate dehydrogenase | 2-Oxoglutarate + CoA + NAD+ -> CO2 + NADH + Succinyl-CoA | cytosol | 2.3.1.61 | WP_087870690.1 and WP_087870765.1 and WP_087870766.1 | -
Aconitase (half-reaction A, Citrate hydro-lyase) | Citrate <-> Cis-Aconitate + H2O | cytosol | 4.2.1.3 | WP_087870631.1 | -

Subsystem: Citric Acid Cycle